Protoporphyrin-IX biosynthesis in Coturnix japonica

Class: Porphyrin-containing compound metabolism. Proteins placed by automatic annotation (unreviewed entries).

Sub-pathway: 5-aminolevulinate from glycine
Step 1 of 1: 5-aminolevulinate synthase (EC 2.3.1.37). Genes: ALAS1 (A0A8C2YAS7)
  succinyl-CoA + glycine + H(+) = 5-aminolevulinate + CO2 + CoA [RHEA:12921]

Sub-pathway: coproporphyrinogen-III from 5-aminolevulinate
Step 1 of 4: porphobilinogen synthase (EC 4.2.1.24). Genes: ALAD (A0A8C2TWN6)
  2 5-aminolevulinate = porphobilinogen + 2 H2O + H(+) [RHEA:24064]
Step 2 of 4: hydroxymethylbilane synthase (EC 2.5.1.61). Genes: HMBS (A0A8C2SY41)
  4 porphobilinogen + H2O = hydroxymethylbilane + 4 NH4(+) [RHEA:13185]
Step 3 of 4: uroporphyrinogen-III synthase (EC 4.2.1.75). Genes: UROS (A0A8C2SMS5)
  hydroxymethylbilane = uroporphyrinogen III + H2O [RHEA:18965]
Step 4 of 4: uroporphyrinogen decarboxylase (EC 4.1.1.37). Genes: UROD (A0A8C2TDJ8)
  uroporphyrinogen III + 4 H(+) = coproporphyrinogen III + 4 CO2 [RHEA:19865]
  uroporphyrinogen I + 4 H(+) = coproporphyrinogen I + 4 CO2 [RHEA:31239]

Sub-pathway: protoporphyrinogen-IX from coproporphyrinogen-III (O2 route)
Step 1 of 1: coproporphyrinogen oxidase (EC 1.3.3.3). Genes: CPOX (A0A8C2U1I5)
  coproporphyrinogen III + O2 + 2 H(+) = protoporphyrinogen IX + 2 CO2 + 2 H2O [RHEA:18257]

Not placed at a step:
Other members. Genes: UROS (A0A8C2Y5C7)
